Pathway: Quorum sensing - Zhongshania aliphaticivorans
KEGG pathway zal02024
Organism: Zhongshania aliphaticivorans (Prokaryotes > Bacteria > other Gammaproteobacteria > Zhongshania)
Derived from the reference map by orthology, which does not show that the pathway is active here.
Only part of this genome's gene assignments is listed here.
Class: Cellular Processes > Cellular community - prokaryotes

Quorum sensing (QS) is a regulatory system that allows bacteria to share information about cell density and adjust gene expression accordingly. All QS bacteria produce and release chemical signal molecules called autoinducers (AIs) that increase in concentration as a function of cell density. The most commonly studied AIs belong to one of the following three categories: acylated homoserine lactones, also referred to as AI-1, used by Gram-negative bacteria; peptide signals, used by Gram-positive bacteria; and AI-2, used by both Gram-negative and Gram-positive bacteria. QS can be divided into at least 4 steps: production of AIs by the bacterial cell; release of AIs, either actively or passively, into the surrounding environment; recognition of AIs by specific receptors; and leading to changes in gene regulation once they exceed a threshold concentration. The processes controlled by QS include virulence, competence, conjugation, antibiotic production, motility, sporulation, and biofilm formation.

## Interactions and regulation (reference wiring, genes placed by orthology)
AZF00_10760 [glrK]/AZF00_10875 [glrK] activates AZF00_10885 [glrR] by phosphorylation.

## Genes
AZF00_16725: GTP cyclohydrolase [K01497; EC 3.5.4.25]
AZF00_09275: phospho-2-dehydro-3-deoxyheptonate aldolase [K01626; EC 2.5.1.54]
AZF00_04890: anthranilate synthase [K01657; EC 4.1.3.27]
AZF00_04895: anthranilate synthase [K01658; EC 4.1.3.27]
AZF00_01725: AMP-binding protein [K01897; EC 6.2.1.3]
AZF00_07610: long-chain fatty acid--CoA ligase [K01897; EC 6.2.1.3]
AZF00_17455: AMP-dependent synthetase [K01897; EC 6.2.1.3]
AZF00_18065: hypothetical protein [K01897; EC 6.2.1.3]
AZF00_09235: peptide ABC transporter ATP-binding protein [K02031]
secA (AZF00_14525): preprotein translocase subunit SecA [K03070; EC 7.4.2.8]
AZF00_01565: preprotein translocase subunit SecB [K03071]
AZF00_02080: preprotein translocase subunit SecE [K03073]
secY (AZF00_02240): preprotein translocase subunit SecY [K03076]
AZF00_07360: RNA-binding protein [K03106; EC 3.6.5.4]
AZF00_18700: membrane protein insertase YidC [K03217]
AZF00_10760: hypothetical protein [K07711; EC 2.7.13.3]
AZF00_10875: hypothetical protein [K07711; EC 2.7.13.3]
AZF00_10885: response regulator GlrR [K07715]
AZF00_12210: hypothetical protein [K09936]
AZF00_07600: hypothetical protein [K10823]
AZF00_16870: bifunctional diaminohydroxyphosphoribosylaminopyrimidine deaminase\/5-amino-6-(5-phosphoribosylamino)uracil reductase [K11752; EC 3.5.4.26, 1.1.1.193]
AZF00_07580: hypothetical protein [K15580]
AZF00_07585: peptide ABC transporter permease [K15581]
AZF00_07590: hypothetical protein [K15582]
AZF00_07595: peptide ABC transporter ATP-binding protein [K15583]
